Organism: Tolypocladium ophioglossoides CBS 100239. Proteins placed by automatic annotation (unreviewed entries).

Sub-pathway: L-serine from 3-phospho-D-glycerate
Step 1 of 3: phosphoglycerate dehydrogenase (EC 1.1.1.95). Genes: TOPH_07205 (A0A0L0N303)
  (2R)-3-phosphoglycerate + NAD(+) = 3-phosphooxypyruvate + NADH + H(+) [RHEA:12641]
Step 2 of 3: phosphoserine transaminase (EC 2.6.1.52). Genes: TOPH_08480 (A0A0L0MZD1)
  O-phospho-L-serine + 2-oxoglutarate = 3-phosphooxypyruvate + L-glutamate [RHEA:14329]
  4-(phosphooxy)-L-threonine + 2-oxoglutarate = (R)-3-hydroxy-2-oxo-4-phosphooxybutanoate + L-glutamate [RHEA:16573]

Not placed at a step:
Other members. Genes: TOPH_05575 (A0A0L0N6Z4)

Pathway: L-serine biosynthesis (amino-acid biosynthesis) in Tolypocladium ophioglossoides CBS 100239.
